# Porphyrin metabolism - Paraburkholderia tropica
KEGG pathway ptro00860
Organism: Paraburkholderia tropica (Prokaryotes > Bacteria > Betaproteobacteria > Paraburkholderia)
Derived from the reference map by orthology, which does not show that the pathway is active here.
Class: Metabolism > Metabolism of cofactors and vitamins

Porphyrins are a group of chemical compounds with the backbone ring structure consisting of four linked pyrrole units. Metal complexes of porphyrins, as well as those of corrinoids with the one-carbon shorter ring structure, play important biological roles. They include iron-containing heme, magnesium-containing chlorophyll, nickel-containing coenzyme F430 and cobalt-containing cobamide (such as vitamin B12 coenzyme) as shown in this map.

Heme biosynthesis, plants and bacteria, glutamate => heme (module M00121, complete in this genome):
1. L-Glutamate => L-Glutamyl-tRNA(Glu). tRNA(Glu) + L-Glutamate + ATP <=> L-Glutamyl-tRNA(Glu) + Diphosphate + AMP (R05578, EC 6.1.1.17). Catalysed by glutamyl-tRNA synthetase: G5S35_06265.
2. L-Glutamyl-tRNA(Glu) => (S)-4-Amino-5-oxopentanoate. L-Glutamyl-tRNA(Glu) + NADPH + H+ <=> (S)-4-Amino-5-oxopentanoate + tRNA(Glu) + NADP+ (R04109, EC 1.2.1.70). Catalysed by glutamyl-tRNA reductase: G5S35_12850.
3. (S)-4-Amino-5-oxopentanoate => 5-Aminolevulinate. 5-Aminolevulinate <=> (S)-4-Amino-5-oxopentanoate (R02272, EC 5.4.3.8). Catalysed by glutamate-1-semialdehyde 2,1-aminomutase: hemL (G5S35_10965), G5S35_20365.
4. 5-Aminolevulinate => Porphobilinogen. 2 5-Aminolevulinate <=> Porphobilinogen + 2 H2O (R00036, EC 4.2.1.24). Catalysed by porphobilinogen synthase: hemB (G5S35_13260).
5. Porphobilinogen => Hydroxymethylbilane. 4 Porphobilinogen + H2O <=> Hydroxymethylbilane + 4 Ammonia (R00084, EC 2.5.1.61). Catalysed by hydroxymethylbilane synthase: hemC (G5S35_03670).
6. Hydroxymethylbilane => Uroporphyrinogen III. Hydroxymethylbilane <=> Uroporphyrinogen III + H2O (R03165, EC 4.2.1.75). Catalysed by uroporphyrinogen III methyltransferase / synthase: hemDX (G5S35_03675).
7. Uroporphyrinogen III => Coproporphyrinogen III. Uroporphyrinogen III <=> Coproporphyrinogen III + 4 CO2 (R03197, EC 4.1.1.37). Catalysed by uroporphyrinogen decarboxylase: G5S35_14380.
8. Coproporphyrinogen III => Protoporphyrinogen IX. Coproporphyrinogen III + Oxygen <=> Protoporphyrinogen IX + 2 CO2 + 2 H2O (R03220, EC 1.3.3.3). Catalysed by coproporphyrinogen III oxidase: hemF (G5S35_04565). Alternatively: Coproporphyrinogen III + 2 S-Adenosyl-L-methionine <=> Protoporphyrinogen IX + 2 CO2 + 2 L-Methionine + 2 5'-Deoxyadenosine (R06895, EC 1.3.98.3). Catalysed by oxygen-independent coproporphyrinogen III oxidase: hemN (G5S35_11080).
9. Protoporphyrinogen IX => Protoporphyrin. Protoporphyrinogen IX + 3 Acceptor <=> Protoporphyrin + 3 Reduced acceptor (R12605, EC 1.3.99.-). Catalysed by protoporphyrinogen IX oxidase: G5S35_01900.
10. Protoporphyrin => Heme. Protoporphyrin + Fe2+ <=> Heme + 2 H+ (R00310, EC 4.98.1.1). Catalysed by protoporphyrin/coproporphyrin ferrochelatase: G5S35_02435.

Cobalamin biosynthesis, cobyrinate a,c-diamide => cobalamin (module M00122, complete in this genome):
1. Cob(II)yrinate a,c diamide => Adenosyl cobyrinate a,c diamide. 2 ATP + 2 Cob(II)yrinate a,c diamide + [Reduced NADPH---hemoprotein reductase] <=> 2 Triphosphate + 2 Adenosyl cobyrinate a,c diamide + [Oxidized NADPH---hemoprotein reductase] (R12184, EC 2.5.1.17). Catalysed by cob(I)alamin adenosyltransferase: G5S35_02275; cob(I)alamin adenosyltransferase: cobO (G5S35_18555).
2. Adenosyl cobyrinate a,c diamide => Adenosyl cobyrinate hexaamide. Adenosyl cobyrinate a,c diamide + 4 L-Glutamine + 4 ATP + 4 H2O <=> Adenosyl cobyrinate hexaamide + 4 L-Glutamate + 4 Orthophosphate + 4 ADP (R05225, EC 6.3.5.10). Catalysed by adenosylcobyric acid synthase: G5S35_03530.
3. Adenosyl cobyrinate hexaamide => Adenosyl cobinamide. ATP + Adenosyl cobyrinate hexaamide + (R)-1-Aminopropan-2-ol <=> ADP + Orthophosphate + Adenosyl cobinamide (R07302, EC 6.3.1.10). Catalysed by cobalamin biosynthesis protein CobC: G5S35_03515; adenosylcobinamide-phosphate synthase: G5S35_03520, G5S35_10305.
4. Adenosyl cobinamide => Adenosyl cobinamide phosphate. Adenosyl cobinamide + ATP <=> Adenosyl cobinamide phosphate + ADP (R05221, EC 2.7.1.156). Catalysed by adenosylcobinamide kinase / adenosylcobinamide-phosphate guanylyltransferase: cobU (G5S35_03525). Alternatively: Adenosyl cobinamide + GTP <=> Adenosyl cobinamide phosphate + GDP (R06558, EC 2.7.1.156). Catalysed by adenosylcobinamide kinase / adenosylcobinamide-phosphate guanylyltransferase: cobU.
* Alternative to steps 3-4: Adenosyl cobyrinate hexaamide => Adenosyl cobinamide phosphate. Adenosyl cobyrinate hexaamide + D-1-Aminopropan-2-ol O-phosphate + ATP <=> Adenosyl cobinamide phosphate + ADP + Orthophosphate (R06529, EC 6.3.1.10). Catalysed by cobalamin biosynthesis protein CobC: G5S35_03515; adenosylcobinamide-phosphate synthase: G5S35_03520, G5S35_10305.
5. Adenosyl cobinamide phosphate => Adenosine-GDP-cobinamide. Adenosyl cobinamide phosphate + GTP <=> Adenosine-GDP-cobinamide + Diphosphate (R05222, EC 2.7.7.62). Catalysed by adenosylcobinamide kinase / adenosylcobinamide-phosphate guanylyltransferase: cobU.
6. New starting compound: Dimethylbenzimidazole => N1-(5-Phospho-alpha-D-ribosyl)-5,6-dimethylbenzimidazole. Nicotinate D-ribonucleotide + Dimethylbenzimidazole <=> Nicotinate + N1-(5-Phospho-alpha-D-ribosyl)-5,6-dimethylbenzimidazole + H+ (R04148, EC 2.4.2.21). Catalysed by nicotinate-nucleotide--dimethylbenzimidazole phosphoribosyltransferase: cobT (G5S35_03495).
7. N1-(5-Phospho-alpha-D-ribosyl)-5,6-dimethylbenzimidazole => alpha-Ribazole. N1-(5-Phospho-alpha-D-ribosyl)-5,6-dimethylbenzimidazole + H2O <=> alpha-Ribazole + Orthophosphate (R04594, EC 3.1.3.73). Catalysed by alpha-ribazole phosphatase: cobC (G5S35_03505).
8. Adenosine-GDP-cobinamide + alpha-Ribazole => Cobamide coenzyme. Cobamide coenzyme + GMP <=> Adenosine-GDP-cobinamide + alpha-Ribazole (R05223, EC 2.7.8.26). Catalysed by adenosylcobinamide-GDP ribazoletransferase: G5S35_03500.

Cobalamin biosynthesis, aerobic, uroporphyrinogen III => precorrin 2 => cobyrinate a,c-diamide (module M00925, partly present):
1. Uroporphyrinogen III => Precorrin 2. 2 S-Adenosyl-L-methionine + Uroporphyrinogen III <=> 2 S-Adenosyl-L-homocysteine + Precorrin 2 (R03194, EC 2.1.1.107). Catalysed by uroporphyrin-III C-methyltransferase: cobA (G5S35_03400), cobA (G5S35_31960); uroporphyrinogen III methyltransferase / synthase: hemDX.
2. Precorrin 2 => Precorrin 3A. S-Adenosyl-L-methionine + Precorrin 2 <=> S-Adenosyl-L-homocysteine + Precorrin 3A + H+ (R03948, EC 2.1.1.130). Catalysed by precorrin-2/cobalt-factor-2 C20-methyltransferase: G5S35_18515.
3. Precorrin 3A => Precorrin 3B. Precorrin 3A + Oxygen + NADH + H+ <=> Precorrin 3B + NAD+ + H2O (R05217, EC 1.14.13.83). Catalysed by precorrin-3B synthase: cobG (G5S35_18505).
4. Precorrin 3B => Precorrin 4. S-Adenosyl-L-methionine + Precorrin 3B <=> S-Adenosyl-L-homocysteine + Precorrin 4 (R05180, EC 2.1.1.131). Catalysed by cobalt-precorrin 5A hydrolase / cobalt-factor III methyltransferase / precorrin-3B C17-methyltransferase: cobJ (G5S35_18520).
5. Precorrin 4 => Precorrin 5. S-Adenosyl-L-methionine + Precorrin 4 <=> S-Adenosyl-L-homocysteine + Precorrin 5 (R05181, EC 2.1.1.133). Catalysed by precorrin-4/cobalt-precorrin-4 C11-methyltransferase: cobM (G5S35_18490).
6. Precorrin 5 => Precorrin 6X. Precorrin 6X + Acetate + S-Adenosyl-L-homocysteine <=> Precorrin 5 + S-Adenosyl-L-methionine + H2O (R05219, EC 2.1.1.152). Catalysed by precorrin-6A synthase: G5S35_21285.
7. Precorrin 6X => Precorrin 6Y. Precorrin 6Y + NADP+ <=> Precorrin 6X + NADPH + H+ (R05150, EC 1.3.1.54). Catalysed by precorrin-6A/cobalt-precorrin-6A reductase: G5S35_18495.
8. Precorrin 6Y => Precorrin 8X. 2 S-Adenosyl-L-methionine + Precorrin 6Y <=> 2 S-Adenosyl-L-homocysteine + Precorrin 8X + CO2 (R05149, EC 2.1.1.132). Catalysed by precorrin-6B C5,15-methyltransferase / cobalt-precorrin-6B C5,C15-methyltransferase: cbiE (G5S35_18500).
9. Precorrin 8X <=> Hydrogenobyrinate (R05177, EC 5.4.99.61). Catalysed by precorrin-8X/cobalt-precorrin-8 methylmutase: G5S35_18510.
10. Hydrogenobyrinate => Hydrogenobyrinate a,c diamide. Hydrogenobyrinate + 2 L-Glutamine + 2 ATP + 2 H2O <=> Hydrogenobyrinate a,c diamide + 2 Orthophosphate + 2 L-Glutamate + 2 ADP (R05224, EC 6.3.5.9). Catalysed by cobyrinic acid a,c-diamide synthase: G5S35_18560.
11. Hydrogenobyrinate a,c diamide => Cob(II)yrinate a,c diamide. Hydrogenobyrinate a,c diamide + Cobalt ion + ATP + H2O <=> Cob(II)yrinate a,c diamide + Orthophosphate + ADP + H+ (R05227, EC 6.6.1.2). Catalysed by cobaltochelatase CobN: cobN (G5S35_18540); cobaltochelatase CobS: G5S35_36625.

Cobalamin biosynthesis, anaerobic, uroporphyrinogen III => sirohydrochlorin => cobyrinate a,c-diamide (module M00924, partly present):
1. Uroporphyrinogen III => Precorrin 2. Reaction R03194 (cobA, hemDX), as in step 1 of module M00925.
2. Precorrin 2 => Sirohydrochlorin. Reaction R03947. No gene is listed for this step.
3. Sirohydrochlorin => Cobalt-sirohydrochlorin. Sirohydrochlorin + Cobalt ion <=> Cobalt-sirohydrochlorin + 2 H+ (R05807, EC 4.99.1.3). Catalysed by sirohydrochlorin cobaltochelatase: G5S35_03405.
4. Cobalt-sirohydrochlorin => Cobalt-factor III. Cobalt-sirohydrochlorin + S-Adenosyl-L-methionine <=> Cobalt-factor III + S-Adenosyl-L-homocysteine (R05808, EC 2.1.1.151). Catalysed by precorrin-2/cobalt-factor-2 C20-methyltransferase: G5S35_18515.
5. Cobalt-factor III => Cobalt-precorrin 4. S-Adenosyl-L-methionine + Cobalt-factor III + Reduced acceptor <=> S-Adenosyl-L-homocysteine + Cobalt-precorrin 4 + Acceptor (R11580, EC 2.1.1.272). Catalysed by cobalt-precorrin 5A hydrolase / cobalt-factor III methyltransferase / precorrin-3B C17-methyltransferase: cobJ.
6. Cobalt-precorrin 4 => Cobalt-precorrin 5A. Cobalt-precorrin 4 + S-Adenosyl-L-methionine <=> Cobalt-precorrin 5A + S-Adenosyl-L-homocysteine (R05810, EC 2.1.1.271). Catalysed by precorrin-4/cobalt-precorrin-4 C11-methyltransferase: cobM.
7. Cobalt-precorrin 5A => Cobalt-precorrin 5B. Cobalt-precorrin 5A + H2O <=> Cobalt-precorrin 5B + Acetaldehyde (R07772, EC 3.7.1.12). Catalysed by cobalt-precorrin 5A hydrolase: G5S35_18550; cobalt-precorrin 5A hydrolase / cobalt-factor III methyltransferase / precorrin-3B C17-methyltransferase: cobJ.
8. Cobalt-precorrin 5B => Cobalt-precorrin 6. Reaction R07773. No gene is listed for this step.
9. Cobalt-precorrin 6 => Cobalt-dihydro-precorrin 6. Cobalt-precorrin 6 + NADH + H+ <=> Cobalt-dihydro-precorrin 6 + NAD+ (R05812, EC 1.3.1.106). Catalysed by precorrin-6A/cobalt-precorrin-6A reductase: G5S35_18495.
10. Cobalt-dihydro-precorrin 6 => Cobalt-precorrin 7. Cobalt-dihydro-precorrin 6 + S-Adenosyl-L-methionine <=> Cobalt-precorrin 7 + S-Adenosyl-L-homocysteine + CO2 (R07774, EC 2.1.1.196). Catalysed by precorrin-6B C5,15-methyltransferase / cobalt-precorrin-6B C5,C15-methyltransferase: cbiE.
11. Cobalt-precorrin 7 => Cobalt-precorrin 8. Cobalt-precorrin 7 + S-Adenosyl-L-methionine <=> Cobalt-precorrin 8 + S-Adenosyl-L-homocysteine (R07775, EC 2.1.1.289). Catalysed by precorrin-6B C5,15-methyltransferase / cobalt-precorrin-6B C5,C15-methyltransferase: cbiE.
12. Cobalt-precorrin 8 <=> Cobyrinate (R05814, EC 5.4.99.60). Catalysed by precorrin-8X/cobalt-precorrin-8 methylmutase: G5S35_18510.
13. Cobyrinate => Cob(II)yrinate a,c diamide. Cobyrinate + 2 L-Glutamine + 2 ATP + 2 H2O <=> Cob(II)yrinate a,c diamide + 2 L-Glutamate + 2 ADP + 2 Orthophosphate (R05815, EC 6.3.5.11). Catalysed by cobyrinic acid a,c-diamide synthase: G5S35_18560.

Further reactions:
* Coproporphyrin III => Fe-coproporphyrin III. Fe-coproporphyrin III + 2 H+ <=> Coproporphyrin III + Fe2+ (R11329, EC 4.99.1.9). Catalysed by protoporphyrin/coproporphyrin ferrochelatase: G5S35_02435.
* Cob(I)yrinate a,c diamide => Adenosyl cobyrinate a,c diamide. Cob(I)yrinate a,c diamide + ATP <=> Adenosyl cobyrinate a,c diamide + Triphosphate (R05220, EC 2.5.1.17). Catalysed by cob(I)alamin adenosyltransferase: G5S35_02275; cob(I)alamin adenosyltransferase: cobO.
* Uroporphyrinogen I => Coproporphyrinogen I. Uroporphyrinogen I <=> Coproporphyrinogen I + 4 CO2 (R04972, EC 4.1.1.37). Catalysed by uroporphyrinogen decarboxylase: G5S35_14380.
* Protoporphyrin => Magnesium protoporphyrin. ATP + Protoporphyrin + Magnesium cation + H2O <=> ADP + Orthophosphate + Magnesium protoporphyrin + 2 H+ (R03877, EC 6.6.1.1). Catalysed by magnesium chelatase subunit I: G5S35_18535.
* Fe2+ => Fe3+. Oxygen + 4 Fe2+ + 4 H+ <=> 4 Fe3+ + 2 H2O (R00078, EC 1.16.3.1). Catalysed by bacterioferritin: G5S35_05575, bfr (G5S35_09455), bfr (G5S35_15885).
* Heme => Heme O. Heme + H2O + trans,trans-Farnesyl diphosphate <=> Heme O + Diphosphate (R07411, EC 2.5.1.141). Catalysed by heme o synthase: G5S35_01335, G5S35_29490.
* Heme O => Heme A. Heme O + H2O + 2 Acceptor <=> Heme A + 2 Reduced acceptor (R07412, EC 1.17.99.9). Catalysed by heme a synthase: G5S35_01330.
* Heme => Biliverdin-IX-delta + Fe2+. Heme + 3 Reduced acceptor + 3 Oxygen <=> Biliverdin-IX-delta + CO + Fe2+ + 3 Acceptor + 3 H2O (R11816, EC 1.14.99.58). Catalysed by heme oxygenase (biliverdin-IX-beta and delta-forming): G5S35_00540.
* Heme => Biliverdin-IX-beta + Fe2+. Heme + 3 Reduced acceptor + 3 Oxygen <=> Biliverdin-IX-beta + CO + Fe2+ + 3 Acceptor + 3 H2O (R11817, EC 1.14.99.58). Catalysed by heme oxygenase (biliverdin-IX-beta and delta-forming): G5S35_00540.
* Cob(I)alamin => Cobamide coenzyme. ATP + Cob(I)alamin <=> Triphosphate + Cobamide coenzyme (R01492, EC 2.5.1.17). Catalysed by cob(I)alamin adenosyltransferase: G5S35_02275; cob(I)alamin adenosyltransferase: cobO.
* Cobinamide => Adenosyl cobinamide. ATP + Cobinamide <=> Triphosphate + Adenosyl cobinamide (R07268, EC 2.5.1.17). Catalysed by cob(I)alamin adenosyltransferase: G5S35_02275; cob(I)alamin adenosyltransferase: cobO.

Compounds on the reference map, across all species:
L-Glutamate; Heme; Glycine; L-Threonine; Cobamide coenzyme; 5-Aminolevulinate; Bilirubin; Biliverdin; Cytochrome c; Cob(II)alamin; Siroheme; Cob(I)alamin; Porphobilinogen; Aquacob(III)alamin; Hydroxymethylbilane; Uroporphyrinogen III; Protoporphyrinogen IX; Hemoglobin; Chlorophyllide; Protoporphyrin; Precorrin 2; Uroporphyrin III; 4,5-Dioxopentanoate; Cyanocobalamin; Protochlorophyllide; L-Glutamyl-tRNA(Glu); Transferrin[Fe(II)]2; Dimethylbenzimidazole; Transferrin[Fe(III)]2; (R)-1-Aminopropan-2-ol; Coproporphyrinogen III; Aminoimidazole ribotide; Magnesium protoporphyrin; (S)-4-Amino-5-oxopentanoate; D-1-Aminopropan-2-ol O-phosphate; Magnesium protoporphyrin monomethyl ester; N1-(5-Phospho-alpha-D-ribosyl)-5,6-dimethylbenzimidazole; Chlorophyll a; Chlorophyll b; Uroporphyrinogen I; Uroporphyrin I; Coproporphyrinogen I; Coproporphyrin I; Coproporphyrin III; Precorrin 3A; Cobyrinate; Cobinamide; alpha-Ribazole; Coenzyme F430; Sirohydrochlorin; Apoferritin; Apotransferrin; Oxyhemoglobin; Myoglobin; Cytochrome a; Catalase; Peroxidase; (3Z)-Phycocyanobilin; Bilirubin beta-diglucuronide; L-Urobilinogen; I-Urobilinogen; D-Urobilinogen; L-Urobilin; Urobilin; D-Urobilin; Pheophytin a; Bacteriopheophytin; (3Z)-Phycoerythrobilin; (3Z)-Phytochromobilin; Precorrin 6Y; Precorrin 6X; Hydrogenobyrinate; Precorrin 3B; Precorrin 4; Precorrin 8X; Precorrin 5; Hydrogenobyrinate a,c diamide; Cob(II)yrinate a,c diamide; Cob(I)yrinate a,c diamide; Adenosyl cobyrinate a,c diamide; Adenosyl cobyrinate hexaamide; Adenosyl cobinamide; Adenosyl cobinamide phosphate; Adenosine-GDP-cobinamide; Bacteriochlorophyll a; Bacteriochlorophyll b; Cobalt-sirohydrochlorin; Cobalt-precorrin 4; Cobalt-precorrin 6; Cobalt-dihydro-precorrin 6; Cobalt-precorrin 8; 15,16-Dihydrobiliverdin; 13(1)-Hydroxy-magnesium-protoporphyrin IX 13-monomethyl ester; 13(1)-Oxo-magnesium-protoporphyrin IX 13-monomethyl ester; Divinylprotochlorophyllide; Divinyl chlorophyllide a; Divinylchlorophyll a; Zn-Bacteriochlorophyll a; L-Threonine O-3-phosphate; Fe2+; Fe3+; Heme A; Heme O; Cobalt-precorrin 5A; Cobalt-precorrin 5B; Cobalt-precorrin 7; 7(1)-Hydroxychlorophyllide a; Chlorophyllide b; Cobalt-factor III; Pheophorbide a; Red chlorophyll catabolite; Pyropheophorbide a; Primary fluorescent chlorophyll catabolite; 7(1)-Hydroxychlorophyll a; 3-Vinylbacteriochlorophyllide a; 3-Hydroxyethylbacteriochlorophyllide a; 3-Hydroxyethylchlorophyllide a; Bacteriochlorophyllide a; Bacteriochlorophyllide b; 8-Ethyl-12-methyl-3-vinylbacteriochlorophyllide d; Bacteriochlorophyllide d; Bacteriochlorophyllide c; Bacteriochlorophyll d; Bacteriochlorophyll c; Ferritin; 5-Oxo-delta-bilirubin; Geranylgeranyl bacteriochlorophyllide a; Fe-coproporphyrin III; 8,12-Diethyl-3-vinylbacteriochlorophyllide d; 12-Ethyl-8-propyl-3-vinylbacteriochlorophyllide d; 12-Ethyl-8-isobutyl-3-vinylbacteriochlorophyllide d; 8-Ethyl-12-methylbacteriochlorophyllide d; 8,12-Diethylbacteriochlorophyllide d; 12-Ethyl-8-propylbacteriochlorophyllide d; 12-Ethyl-8-isobutylbacteriochlorophyllide d; Geranylgeranyl bacteriochlorophyllide b; Nickel-sirohydrochlorin; Nickel-sirohydrochlorin a,c-diamide; 15,17(3)-Seco-F430-17(3)-acid; Bacteriochlorophyllide e; Biliverdin-IX-delta; Biliverdin-IX-beta; 5-Hydroxybenzimidazole; 12,18-Didecarboxysiroheme; Dihydro-heme d1; Heme d1; 5-Methoxybenzimidazole; 5-Methoxy-6-methylbenzimidazole

Modules complete in this genome:
* Heme biosynthesis, plants and bacteria, glutamate => heme (M00121)
* Cobalamin biosynthesis, cobyrinate a,c-diamide => cobalamin (M00122)

Related pathways:
* Purine metabolism; Alanine, aspartate and glutamate metabolism; Glycine, serine and threonine metabolism; Riboflavin metabolism
